XMP biosynthesis via de novo pathway in Candidatus Marinarcus aquaticus

Class: Purine metabolism. Proteins placed by automatic annotation (unreviewed entries).

Sub-pathway: XMP from IMP
Step 1 of 1: IMP dehydrogenase (EC 1.1.1.205). Genes: guaB (CRV04_02405, A0A4Q0XV67)
  IMP + NAD(+) + H2O = XMP + NADH + H(+) [RHEA:11708]
